A KEGG organism pathway
Organism: Chionomys nivalis (European snow vole) (Eukaryotes > Animals > Mammals > Rodents)
Derived from the reference map by orthology, which does not show that the pathway is active here.
Only part of this genome's gene assignments is listed here.

Interactions and regulation (reference wiring, genes placed by orthology)
* Fadd activates Casp8.
* Casp8 activates Casp3 and Bid.
* Casp8 activates Atm and Tp53 by phosphorylation.
* Tp53 induces expression of Bax, Bak1 and Bbc3 (this link is lost in the disease state).
* Atm activates Tp53 by phosphorylation.
* Mdm2 inhibits Tp53.
* Erbb2 activates Pik3ca group (Pik3ca, Pik3cb, Pik3cd, Pik3r2, Pik3r3, Pik3r1).
* Erbb2 indirectly activates Mapk1/Mapk3.
* Pik3ca group activates Pdpk1.
* Pdpk1 activates Akt2/Akt3/Akt1.
* Akt2/Akt3/Akt1 activates Cdkn1a by phosphorylation.
* Akt2/Akt3/Akt1 inhibits Bad and Casp9 by phosphorylation.
* Akt2/Akt3/Akt1 indirectly activates Birc2 group (Birc2, Xiap, Birc5, 130873648 [BIRC2_3]).
* Birc2 group inhibits Casp3 and Casp9.
* Casp9 activates Casp3.
* Cdkn1a inhibits Casp3 and Map3k5.
* Bad inhibits Bcl2l1 and Bcl2.
* Bcl2 inhibits Bax and Bak1.
* Bcl2l1 inhibits Bax and Bak1.
* Mapk1/Mapk3 inhibits Bad by phosphorylation.
* 130879326 [CYC] binds Apaf1.
* The complex of Apaf1 + 130879326 [CYC] activates Casp9.
* Bbc3 inhibits Bcl2l1 and Bcl2.

Genes
* Pik3ca (130865845): phosphatidylinositol-4,5-bisphosphate 3-kinase catalytic subunit alpha/beta/delta [K00922; EC 2.7.1.153]
* Pik3cb (130873443): phosphatidylinositol-4,5-bisphosphate 3-kinase catalytic subunit alpha/beta/delta [K00922; EC 2.7.1.153]
* Pik3cd (130883854): phosphatidylinositol-4,5-bisphosphate 3-kinase catalytic subunit alpha/beta/delta [K00922; EC 2.7.1.153]
* Apaf1 (130866557): apoptotic protease-activating factor [K02084]
* Bad (130879614): Bcl-2-antagonist of cell death [K02158]
* Bax (130868963): apoptosis regulator BAX [K02159]
* Bcl2 (130874323): apoptosis regulator Bcl-2 [K02161]
* Casp3 (130863228): caspase 3 [K02187; EC 3.4.22.56]
* Rev3l (130870080): DNA polymerase zeta [K02350; EC 2.7.7.7]
* Fadd (130880741): FAS-associated death domain protein [K02373]
* Pik3r2 (130862594): phosphoinositide-3-kinase regulatory subunit alpha/beta/delta [K02649]
* Pik3r3 (130883455): phosphoinositide-3-kinase regulatory subunit alpha/beta/delta [K02649]
* Pik3r1 (130887180): phosphoinositide-3-kinase regulatory subunit alpha/beta/delta [K02649]
* Top2b (130874625): DNA topoisomerase II [K03164; EC 5.6.2.2]
* Top2a (130878164): DNA topoisomerase II [K03164; EC 5.6.2.2]
* Polh (130862414): DNA polymerase eta [K03509; EC 2.7.7.7]
* Mapk1 (130870805): mitogen-activated protein kinase 1/3 [K04371; EC 2.7.11.24]
* Mapk3 (130879475): mitogen-activated protein kinase 1/3 [K04371; EC 2.7.11.24]
* Faslg (130875099): tumor necrosis factor ligand superfamily member 6 [K04389]
* Casp8 (130866911): caspase 8 [K04398; EC 3.4.22.61]
* Casp9 (130884252): caspase 9 [K04399; EC 3.4.22.62]
* Map3k5 (130864650): mitogen-activated protein kinase kinase kinase 5 [K04426; EC 2.7.11.25]
* Tp53 (130878343): tumor protein p53 [K04451]
* Akt2 (130862153): RAC serine/threonine-protein kinase [K04456; EC 2.7.11.1]
* Akt3 (130874822): RAC serine/threonine-protein kinase [K04456; EC 2.7.11.1]
* Akt1 (130882484): RAC serine/threonine-protein kinase [K04456; EC 2.7.11.1]
* Bcl2l1 (130881882): Bcl-2-like 1 (apoptosis regulator Bcl-X) [K04570]
* Xiap (130867731): E3 ubiquitin-protein ligase XIAP [K04725; EC 2.3.2.27]
* Bid (130879000): BH3 interacting domain death agonist [K04726]
* Atm (130873976): serine-protein kinase ATM [K04728; EC 2.7.11.1]
* Erbb2 (130877361): receptor tyrosine-protein kinase erbB-2 [K05083; EC 2.7.10.1]
* Pdpk1 (130877389): 3-phosphoinositide dependent protein kinase-1 [K06276; EC 2.7.11.1]
* Cdkn1a (130861908): cyclin-dependent kinase inhibitor 1A [K06625]
* Mdm2 (130866579): E3 ubiquitin-protein ligase Mdm2 [K06643; EC 2.3.2.27]
* Birc5 (130878784): baculoviral IAP repeat-containing protein 5 isoform X1 [K08731]
* Mlh1 (130872833): DNA mismatch repair protein MLH1 [K08734]
* Msh2 (130882431): DNA mismatch repair protein MSH2 [K08735]
* Msh3 (130887275): DNA mismatch repair protein MSH3 [K08736]
* Msh6 (130886971): DNA mismatch repair protein MSH6 [K08737]
* 130879326: cytochrome c-like [K08738]
* Bbc3 (130869745): Bcl-2-binding component 3 [K10132]
* Xpa (130887767): DNA-repair protein complementing XP-A cells [K10847]
* Bak1 (130862445): Bcl-2 homologous antagonist/killer [K14021]
* Slc31a1 (130884407): solute carrier family 31 (copper transporter), member 1 [K14686]
* Birc2 (130872772): baculoviral IAP repeat-containing protein 2/3 [K16060]
* 130873648: baculoviral IAP repeat-containing protein 2/3 [K16060]
* Atp7b (130862771): P-type Cu+ transporter [K17686; EC 7.2.2.8]
* Atp7a (130867259): P-type Cu+ transporter [K17686; EC 7.2.2.8]

This pathway is Platinum drug resistance - Chionomys nivalis (European snow vole).
KEGG pathway cnl01524
Class: Human Diseases > Drug resistance: antineoplastic
